Organism: Verminephrobacter eiseniae EF01-2. Proteins placed by automatic annotation (unreviewed entries).

Other members. Genes: Veis_2593 (A1WL31)

Pathway: nitrate reduction (assimilation) (nitrogen metabolism) in Verminephrobacter eiseniae EF01-2.
